A KEGG organism pathway
Organism: Sediminicurvatus halobius (Prokaryotes > Bacteria > other Gammaproteobacteria > Sediminicurvatus)
Derived from the reference map by orthology, which does not show that the pathway is active here.

[Reactions]
- Propenoyl-CoA <=> 3-Hydroxypropionyl-CoA. 3-Hydroxypropionyl-CoA <=> Propenoyl-CoA + H2O (R03045, EC 4.2.1.17). Catalysed by 3-hydroxyacyl-CoA dehydrogenase / enoyl-CoA hydratase / 3-hydroxybutyryl-CoA epimerase: fadJ (LMH63_03265).
- 3-Oxopropanoate => Acetyl-CoA. 3-Oxopropanoate + CoA + NAD+ <=> Acetyl-CoA + CO2 + NADH + H+ (R00705, EC 1.2.1.18, 1.2.1.27). Catalysed by malonate-semialdehyde dehydrogenase (acetylating) / methylmalonate-semialdehyde dehydrogenase: LMH63_02170.
- 3-Oxopropanoate => Acetyl-CoA. 3-Oxopropanoate + CoA + NADP+ <=> Acetyl-CoA + CO2 + NADPH + H+ (R00706, EC 1.2.1.18). Catalysed by malonate-semialdehyde dehydrogenase (acetylating) / methylmalonate-semialdehyde dehydrogenase: LMH63_02170.
- 3-Oxopropanoate <=> beta-Alanine. L-Alanine + 3-Oxopropanoate <=> Pyruvate + beta-Alanine (R00907, EC 2.6.1.18). Catalysed by beta-alanine--pyruvate transaminase: LMH63_16630.
- beta-Alanine <=> 3-Oxopropanoate. beta-Alanine + 2-Oxoglutarate <=> 3-Oxopropanoate + L-Glutamate (R00908, EC 2.6.1.19). Catalysed by 4-aminobutyrate aminotransferase / (S)-3-amino-2-methylpropionate transaminase / 5-aminovalerate transaminase: gabT (LMH63_05220).
- beta-Alanine => Pantothenate. ATP + (R)-Pantoate + beta-Alanine <=> AMP + Diphosphate + Pantothenate (R02473, EC 6.3.2.1). Catalysed by pantoate--beta-alanine ligase: panC (LMH63_13920).
- Malonyl-CoA => Acetyl-CoA. Malonyl-CoA <=> Acetyl-CoA + CO2 (R00233, EC 4.1.1.9). Catalysed by malonyl-CoA decarboxylase: LMH63_03350.
- 3-Ureidopropionate <=> beta-Alanine. 3-Ureidopropionate + H2O <=> beta-Alanine + CO2 + Ammonia (R00905, EC 3.5.1.6). Catalysed by beta-ureidopropionase / N-carbamoyl-L-amino-acid hydrolase: LMH63_16450, LMH63_18945.
- 3-Aminopropanal => beta-Alanine. 3-Aminopropanal + NAD+ + H2O <=> beta-Alanine + NADH + H+ (R00904, EC 1.2.1.3). Catalysed by aldehyde dehydrogenase (NAD+): LMH63_17405.
- 4-Aminobutyraldehyde => 4-Aminobutanoate. 4-Aminobutyraldehyde + NAD+ + H2O <=> 4-Aminobutanoate + NADH + H+ (R02549, EC 1.2.1.3). Catalysed by aldehyde dehydrogenase (NAD+): LMH63_17405.

The pathway described above: beta-Alanine metabolism - Sediminicurvatus halobius
KEGG pathway shai00410
Class: Metabolism > Metabolism of other amino acids
